(S)-3-hydroxy-3-methylglutaryl-CoA degradation in Hahella chejuensis KCTC 2396

Class: Metabolic intermediate metabolism. Proteins placed by automatic annotation (unreviewed entries).

Sub-pathway: acetoacetate from (S)-3-hydroxy-3-methylglutaryl-CoA
Step 1 of 1: hydroxymethylglutaryl-CoA lyase (EC 4.1.3.4). Genes: HCH_03947 (Q2SFA7)
  (3S)-3-hydroxy-3-methylglutaryl-CoA = acetoacetate + acetyl-CoA [RHEA:24404]
